# Methane metabolism - Alistipes finegoldii
KEGG pathway afd00680
Organism: Alistipes finegoldii (Prokaryotes > Bacteria > Bacteroidota > Alistipes)
Derived from the reference map by orthology, which does not show that the pathway is active here.
Class: Metabolism > Energy metabolism

[Serine biosynthesis, glycerate-3P => serine (module M00020, complete in this genome)]
1. 3-Phospho-D-glycerate => 3-Phosphonooxypyruvate. 3-Phospho-D-glycerate + NAD+ <=> 3-Phosphonooxypyruvate + NADH + H+ (R01513, EC 1.1.1.95). Catalysed by D-3-phosphoglycerate dehydrogenase / 2-oxoglutarate reductase: Alfi_3274.
2. 3-Phosphonooxypyruvate => O-Phospho-L-serine. O-Phospho-L-serine + 2-Oxoglutarate <=> 3-Phosphonooxypyruvate + L-Glutamate (R04173, EC 2.6.1.52). Catalysed by phosphoserine aminotransferase: Alfi_3275.
3. O-Phospho-L-serine => L-Serine. O-Phospho-L-serine + H2O <=> L-Serine + Orthophosphate (R00582, EC 3.1.3.3). Catalysed by phosphoserine phosphatase: Alfi_2808.

[Formaldehyde assimilation, ribulose monophosphate pathway (module M00345, partly present)]
1. D-Ribulose 5-phosphate + Formaldehyde => D-arabino-Hex-3-ulose 6-phosphate. Reaction R05338. No gene is listed for this step.
2. D-arabino-Hex-3-ulose 6-phosphate => D-Fructose 6-phosphate. Reaction R05339. No gene is listed for this step.
3. D-Fructose 6-phosphate => D-Fructose 1,6-bisphosphate. ATP + D-Fructose 6-phosphate <=> ADP + D-Fructose 1,6-bisphosphate (R00756, EC 2.7.1.11). Catalysed by 6-phosphofructokinase 1: Alfi_2224; ATP-dependent phosphofructokinase / diphosphate-dependent phosphofructokinase: Alfi_2910.
4. D-Fructose 1,6-bisphosphate <=> D-Glyceraldehyde 3-phosphate. D-Fructose 1,6-bisphosphate <=> Glycerone phosphate + D-Glyceraldehyde 3-phosphate (R01068, EC 4.1.2.13). Catalysed by fructose-bisphosphate aldolase, class II: Alfi_1175; fructose-bisphosphate aldolase, class I: Alfi_3241.

[Further reactions]
- Glycine => L-Serine. 5,10-Methylenetetrahydrofolate + Glycine + H2O <=> Tetrahydrofolate + L-Serine (R00945, EC 2.1.2.1). Catalysed by glycine hydroxymethyltransferase: Alfi_3069.
- 2-Phospho-D-glycerate <=> Phosphoenolpyruvate. 2-Phospho-D-glycerate <=> Phosphoenolpyruvate + H2O (R00658, EC 4.2.1.11). Catalysed by enolase 1/2/3: Alfi_1065.
- Oxaloacetate => (S)-Malate. (S)-Malate + NAD+ <=> Oxaloacetate + NADH + H+ (R00342, EC 1.1.1.37). Catalysed by malate dehydrogenase: Alfi_0936, Alfi_1169.
- Coenzyme M 7-mercaptoheptanoylthreonine-phosphate heterodisulfide => Coenzyme B + Coenzyme M. Coenzyme B + Coenzyme M + 2 Oxidized ferredoxin <=> Coenzyme M 7-mercaptoheptanoylthreonine-phosphate heterodisulfide + 2 Reduced ferredoxin + 2 H+ (R11931, EC 1.8.7.3). Catalysed by heterodisulfide reductase subunit A2: Alfi_2101; heterodisulfide reductase subunit B2: Alfi_2100; heterodisulfide reductase subunit C2: Alfi_2099.
- Coenzyme M 7-mercaptoheptanoylthreonine-phosphate heterodisulfide => Coenzyme B + Coenzyme M. Coenzyme B + Coenzyme M + 2 Coenzyme F420 + 2 Reduced ferredoxin + 2 H+ <=> Coenzyme M 7-mercaptoheptanoylthreonine-phosphate heterodisulfide + 2 Reduced coenzyme F420 + 2 Oxidized ferredoxin (R11928, EC 1.8.98.4). Catalysed by heterodisulfide reductase subunit A2: Alfi_2101; heterodisulfide reductase subunit B2: Alfi_2100; heterodisulfide reductase subunit C2: Alfi_2099.
- Coenzyme M 7-mercaptoheptanoylthreonine-phosphate heterodisulfide => Coenzyme B + Coenzyme M. Coenzyme B + Coenzyme M + 2 Reduced ferredoxin + 2 H+ <=> Coenzyme M 7-mercaptoheptanoylthreonine-phosphate heterodisulfide + 2 Oxidized ferredoxin + 2 Hydrogen (R11943, EC 1.8.98.5). Catalysed by heterodisulfide reductase subunit A2: Alfi_2101; heterodisulfide reductase subunit B2: Alfi_2100; heterodisulfide reductase subunit C2: Alfi_2099.
- Coenzyme M 7-mercaptoheptanoylthreonine-phosphate heterodisulfide => Coenzyme B + Coenzyme M. Coenzyme B + Coenzyme M + 2 Reduced ferredoxin + 2 CO2 + 2 H+ <=> Coenzyme M 7-mercaptoheptanoylthreonine-phosphate heterodisulfide + 2 Oxidized ferredoxin + 2 Formate (R11944, EC 1.8.98.6). Catalysed by heterodisulfide reductase subunit A2: Alfi_2101; heterodisulfide reductase subunit B2: Alfi_2100; heterodisulfide reductase subunit C2: Alfi_2099.
- Acetate <=> Acetyl phosphate. ATP + Acetate <=> ADP + Acetyl phosphate (R00315, EC 2.7.2.1). Catalysed by acetate kinase: Alfi_0121.
- (2R)-3-Sulfolactate => 3-Sulfopyruvate. (2R)-3-Sulfolactate + NAD+ <=> 3-Sulfopyruvate + NADH + H+ (R07136, EC 1.1.1.37). Catalysed by malate dehydrogenase: Alfi_0936, Alfi_1169.
- L-Serine => 5,10-Methylenetetrahydromethanopterin. L-Serine + 5,6,7,8-Tetrahydromethanopterin <=> 5,10-Methylenetetrahydromethanopterin + Glycine + H2O (R09099, EC 2.1.2.1). Catalysed by glycine hydroxymethyltransferase: Alfi_3069.
- 2-Phospho-D-glycerate <=> 3-Phospho-D-glycerate (R01518, EC 5.4.2.11, 5.4.2.12). Catalysed by 2,3-bisphosphoglycerate-dependent phosphoglycerate mutase: Alfi_3239; 2,3-bisphosphoglycerate-independent phosphoglycerate mutase: Alfi_2953.

[Modules complete in this genome]
- Serine biosynthesis, glycerate-3P => serine (M00020)
